EMBL GEMs Nitrosomonas europaea ATCC 19718: Alternate Carbon Metabolism
Organism: Nitrosomonas europaea ATCC 19718
34 reactions and 30 genes.
The model file names no subsystems; reactions are grouped by the subsystem or pathway that their identifiers have in BiGG, VMH, KEGG or MetaCyc, so a group may be only a fragment of its pathway.

- H2O + 2-Hydroxyhepta-2-4-dienedioate => 2,4-Dihydroxyhept-2-enedioate in the cytosol. 2hh24dd hydratase, no gene assigned.
- 2,4-Dihydroxyhept-2-enedioate => Pyruvate + Succinic semialdehyde in the cytosol. 2,4-dihydroxyhept-2-ene-1,7-dioic acid aldolase (EC 4.1.2.52), encoded by ACW2AQ_RS08660 [WP_011112241_1].
- N-acetylmuramate 6-phosphate + H2O => N-Acetyl-D-glucosamine 6-phosphate + D-Lactate in the cytosol. N-acetylmuramate 6-phosphate hydrolase (EC 4.2.1.126), no gene assigned.
- D-Glyceraldehyde + H+ + Nicotinamide adenine dinucleotide - reduced <=> Glycerol + Nicotinamide adenine dinucleotide in the cytosol. Alcohol dehydrogenase (glycerol) (EC 1.1.1.72), encoded by ACW2AQ_RS04640 [WP_011111518_1].
- D Arabinose <=> D-Ribulose in the cytosol. L-fucose isomerase (EC 5.3.1.3), encoded by mutS [WP_011112259_1].
- H2O + Cyclic diguanosine monophosphate => H+ + 5-Phosphoguanylyl(3->5)guanosine in the cytosol. 3,5-cyclic-nucleotide phosphodiesterase, encoded by ACW2AQ_RS00345 [WP_011110732_1] or ACW2AQ_RS02640 [WP_011111145_1] or ACW2AQ_RS06720 [WP_011111891_1] or ACW2AQ_RS08725 [WP_011112254_1] or ACW2AQ_RS09795 [WP_011112446_1] or ACW2AQ_RS10135 [WP_011112506_1].
- H2O + Sucrose 6-phosphate => D-Fructose + D-Glucose 6-phosphate in the cytosol. Beta-fructofuranosidase (EC 3.2.1.26), no gene assigned.
- ATP + D-Fructose => ADP + D-Fructose 6-phosphate + H+ in the cytosol. Hexokinase (D-fructose:ATP) (EC 2.7.1.4), encoded by ACW2AQ_RS06190 [WP_011111800_1].
- ATP + D-Fructose 1-phosphate => ADP + D-Fructose 1,6-bisphosphate + H+ in the cytosol. Fructose-1-phosphate kinase (EC 2.7.1.56), no gene assigned.
- Glycerol 3-phosphate + Nicotinamide adenine dinucleotide phosphate <=> Dihydroxyacetone phosphate + H+ + Nicotinamide adenine dinucleotide phosphate - reduced in the cytosol. Glycerol-3-phosphate dehydrogenase (NADP) (EC 1.1.1.94), encoded by ACW2AQ_RS11390 [WP_011112701_1].
- ATP + D-Galactose <=> ADP + Alpha-D-Galactose 1-phosphate + H+ in the cytosol. Galactokinase (EC 2.7.1.6), no gene assigned.
- D-Glucarate => 5-Dehydro-4-deoxy-D-glucarate + H2O in the cytosol. Glucarate dehydratase (EC 4.2.1.40), no gene assigned.
- 5-Dehydro-4-deoxy-D-glucarate => 2-Hydroxy-3-oxopropanoate + Pyruvate in the cytosol. 5-dehydro-4-deoxyglucarate aldolase (EC 4.1.2.20), encoded by ACW2AQ_RS08660 [WP_011112241_1].
- 2-Hydroxy-3-oxopropanoate + H+ + Nicotinamide adenine dinucleotide - reduced <=> (R)-Glycerate + Nicotinamide adenine dinucleotide in the cytosol. Tartronate semialdehyde reductase (EC 1.1.1.60), encoded by ACW2AQ_RS03445 [WP_011111297_1].
- (3S)-3-Hydroxyadipyl-CoA + Nicotinamide adenine dinucleotide <=> H+ + Nicotinamide adenine dinucleotide - reduced + 3-Oxoadipyl-CoA in the cytosol. 3-hydroxyadipyl-CoA dehydrogenase (NAD+) (EC 1.1.1.35), no gene assigned.
- H+ + Hydroxypyruvate + Nicotinamide adenine dinucleotide - reduced => (R)-Glycerate + Nicotinamide adenine dinucleotide in the cytosol. Hydroxypyruvate reductase (NADH) (EC 1.1.1.81), encoded by ACW2AQ_RS00455 [WP_011110753_1] or ACW2AQ_RS04600 [WP_011111510_1] or ACW2AQ_RS08665 [WP_011112242_1].
- H2O + L-Lactaldehyde + Nicotinamide adenine dinucleotide => 2 H+ + L-Lactate + Nicotinamide adenine dinucleotide - reduced in the cytosol. Lactaldehyde dehydrogenase (EC 1.2.1.22), encoded by ACW2AQ_RS04640 [WP_011111518_1].
- H+ + L-Lactaldehyde + Nicotinamide adenine dinucleotide - reduced <=> (S)-Propane-1,2-diol + Nicotinamide adenine dinucleotide in the cytosol. Lacaldehyde reductase (S-propane-1,2-diol forming) (EC 1.1.1.77), encoded by ACW2AQ_RS03170 [WP_011111246_1].
- 2-Methylcitrate => Cis-2-Methylaconitate + H2O in the cytosol. 2-methylcitrate dehydratase (EC 4.2.1.79), no gene assigned.
- Cis-2-Methylaconitate + H2O <=> Methylisocitrate in the cytosol. 2-methylisocitrate dehydratase (EC 4.2.1.99), encoded by acnA [WP_011111611_1].
- Succinyl-CoA => (R)-Methylmalonyl-CoA in the cytosol. Methylmalonyl-CoA mutase (EC 5.4.99.2), no gene assigned.
- (R)-Methylmalonyl-CoA <=> (S)-Methylmalonyl-CoA in the cytosol. Methylmalonyl-CoA epimerase (EC 5.1.99.1), encoded by ACW2AQ_RS12110 [WP_011112830_1].
- ATP + Coenzyme A + Phenylacetic acid => AMP + Phenylacetyl-CoA + Diphosphate in the cytosol. Phenylacetate-CoA ligase (EC 6.2.1.30), encoded by ACW2AQ_RS04060 [WP_011111408_1].
- 2-Phosphoglycolate + H2O => Glycolate + Phosphate in the cytosol. Phosphoglycolate phosphatase (EC 3.1.3.18), encoded by ACW2AQ_RS04850 [WP_011111556_1] or ACW2AQ_RS11065 [WP_011112649_1].
- Glycolate + Ubiquinone-8 => Glyoxylate + Ubiquinol-8 in the cytosol. Glycolate oxidase, encoded by (glcE [WP_011111295_1] and ACW2AQ_RS03440 [WP_011111296_1]) or (glcF [WP_011111294_1] and glcE [WP_011111295_1] and ACW2AQ_RS03440 [WP_011111296_1]).
- Glycolate + Menaquinone 8 => Glyoxylate + Menaquinol 8 in the cytosol. Glycolate oxidase, encoded by (glcE [WP_011111295_1] and ACW2AQ_RS03440 [WP_011111296_1]) or (glcF [WP_011111294_1] and glcE [WP_011111295_1] and ACW2AQ_RS03440 [WP_011111296_1]).
- 2-Demethylmenaquinone 8 + Glycolate => 2-Demethylmenaquinol 8 + Glyoxylate in the cytosol. Glycolate oxidase, encoded by (glcE [WP_011111295_1] and ACW2AQ_RS03440 [WP_011111296_1]) or (glcF [WP_011111294_1] and glcE [WP_011111295_1] and ACW2AQ_RS03440 [WP_011111296_1]).
- D-Mannose 1-phosphate <=> D-Mannose 6-phosphate in the cytosol. Phosphomannomutase (EC 5.4.2.8), encoded by ACW2AQ_RS09725 [WP_011112432_1].
- UDPglucose <=> UDPgalactose in the cytosol. UDPglucose 4-epimerase (EC 5.1.3.2), encoded by galE [WP_011111300_1] or ACW2AQ_RS08670 [WP_011112243_1] or hpnA [WP_050731251_1].
- 3-Methyl-2-oxobutanoate + Coenzyme A + Ferredoxin (oxidized form 4:2) <=> CO2 + H+ + Isobutyryl-CoA + Ferredoxin (reduced form 4:2) in the cytosol. 3-methyl-2-oxobutanoate dehydrogenase (ferredoxin), no gene assigned.
- (S)-3-Methyl-2-oxopentanoate + Coenzyme A + Ferredoxin (oxidized form 4:2) <=> CO2 + H+ + 2-Methylbutanoyl-CoA + Ferredoxin (reduced form 4:2) in the cytosol. 3-methyl-2-oxopentanoate dehydrogenase (ferredoxin), no gene assigned.
- ATP + Coenzyme A + Propionate (n-C3:0) => ADP + Phosphate + Propanoyl-CoA in the cytosol. Acetate-CoA ligase (ADP-forming) (EC 6.2.1.13), encoded by acs [WP_011112821_1].
- Phosphate + Propanoyl-CoA => Coenzyme A + Propanoyl phosphate in the cytosol. Phosphate acetyltransferase (EC 2.3.1.8), no gene assigned.
- ADP + Propanoyl phosphate <=> ATP + Propionate (n-C3:0) in the cytosol. Propionate kinase (EC 2.7.2.15), encoded by ACW2AQ_RS10980 [WP_041357281_1].

Genes: acs, ACW2AQ_RS04640, mutS, ACW2AQ_RS00345, ACW2AQ_RS02640, ACW2AQ_RS06720, ACW2AQ_RS08725, ACW2AQ_RS09795, ACW2AQ_RS10135, ACW2AQ_RS08660, ACW2AQ_RS11390, glcE, ACW2AQ_RS03440, glcF, ACW2AQ_RS06190, ACW2AQ_RS00455, ACW2AQ_RS04600, ACW2AQ_RS08665, ACW2AQ_RS03170, acnA, ACW2AQ_RS12110, ACW2AQ_RS04060, ACW2AQ_RS04850, ACW2AQ_RS11065, ACW2AQ_RS09725, ACW2AQ_RS10980, ACW2AQ_RS03445, galE, ACW2AQ_RS08670, hpnA